Organism: Oryza sativa Japonica Group
Source: MapMan bin assignment (MapMan store resource 541)

Genes assigned to this bin (1):
- LOC4352458 (condensin-2 complex subunit CAP-D3)

MapMan bin: Cell division > cell cycle organisation > chromatin condensation > condensin I/II complex > condensin-II-specific components > component CAP-D2B
Identifier: 13.2.2.1.4.1
Parent bin: Cell division > cell cycle organisation > chromatin condensation > condensin I/II complex > condensin-II-specific components
